Valine, leucine, and isoleucine metabolism in Mycobacterium brisbanense JCM15654
Subsystem of EMBL GEMs Mycobacterium brisbanense JCM15654, a genome-scale metabolic model of Mycobacterium brisbanense JCM15654. It holds 19 reactions and 22 genes.
The model file names no subsystems; reactions are grouped by the subsystem or pathway that their identifiers have in BiGG, VMH, KEGG or MetaCyc, so a group may be only a fragment of its pathway.

reaction | equation | compartment | EC | gene rule | PMID
3-hydroxyisobutyryl-CoA hydrolase | H2O + (S)-3-Hydroxyisobutyryl-CoA → CoA + H+ + 3-Hydroxy-2-methylpropanoate | cytosol | 3.1.2.4 | - | -
3-hydroxyisobutyrate dehydrogenase | NAD+ + 3-Hydroxy-2-methylpropanoate → H+ + NADH + (S)-Methylmalonate semialdehyde | cytosol | 1.1.1.35 | WP_062832153.1 or WP_072278419.1 | -
Acetolactate synthase | H+ + 2 Pyruvate → (S)-2-Acetolactate + CO2 | cytosol | 2.2.1.6 | WP_029368486.1 or (WP_029366053.1 and WP_029366054.1) or (WP_029366053.1 and WP_062831371.1) | -
Acyl CoA dehydrogenase  isobutyryl CoA | O2 + 2 Isobutyryl-CoA → 2 H2O + 2 2-Methylprop-2-enoyl-CoA | cytosol | 1.3.99.2 | WP_062828121.1 or WP_062832271.1 | -
Dihydroxy-acid dehydratase (2,3-dihydroxy-3-methylbutanoate) | (R)-2,3-Dihydroxy-3-methylbutanoate → 3-Methyl-2-oxobutanoate + H2O | cytosol | 4.2.1.9 | WP_062830682.1 or WP_062831408.1 or WP_062831692.1 | -
2-isopropylmalate synthase | 3-Methyl-2-oxobutanoate + Acetyl-CoA + H2O → 3-Carboxy-3-hydroxy-4-methylpentanoate + CoA + H+ | cytosol | 2.3.3.13 | WP_029373507.1 or WP_072278441.1 | -
2-isopropylmalate hydratase | 2-Isopropylmaleate + H2O ⇌ 3-Carboxy-3-hydroxy-4-methylpentanoate | cytosol | 4.2.1.33 | WP_029366035.1 and WP_062831203.1 | -
Valine dehydrogenase | H2O + NAD+ + L-Valine ⇌ 3-Methyl-2-oxobutanoate + H+ + NADH + Ammonium | cytosol | 1.4.1.23, 1.4.1.9 | WP_062827610.1 | -
Valine transaminase | 2-Oxoglutarate + L-Valine ⇌ 3-Methyl-2-oxobutanoate + L-Glutamate | cytosol | 2.6.1.6 | WP_029373790.1 or WP_062829570.1 | -
Isoleucine transaminase | 2-Oxoglutarate + L-Isoleucine ⇌ (S)-3-Methyl-2-oxopentanoate + L-Glutamate | cytosol | 2.6.1.42 | WP_029373790.1 or WP_062829570.1 | -
Leucine transaminase | 2-Oxoglutarate + L-Leucine ⇌ 4-Methyl-2-oxopentanoate + L-Glutamate | cytosol | 2.6.1.67 | WP_029373790.1 or WP_062829570.1 | -
L leucine dehydrogenase | H2O + L-Leucine + NAD+ ⇌ 4-Methyl-2-oxopentanoate + H+ + NADH + Ammonium | cytosol | 1.4.1.9 | WP_062827610.1 | -
3-isopropylmalate dehydrogenase | 3-Carboxy-2-hydroxy-4-methylpentanoate + NAD+ → 3-Carboxy-4-methyl-2-oxopentanoate + H+ + NADH | cytosol | 1.1.1.85 | WP_062831209.1 | -
2-Oxo-4-methyl-3-carboxypentanoate decarboxylation | 3-Carboxy-4-methyl-2-oxopentanoate + H+ → 4-Methyl-2-oxopentanoate + CO2 | cytosol | 1.1.1.85 | none (spontaneous) | -
3-isopropylmalate dehydratase | 3-Carboxy-2-hydroxy-4-methylpentanoate ⇌ 2-Isopropylmaleate + H2O | cytosol | 4.2.1.33 | WP_029366035.1 and WP_062831203.1 | -
L-threonine deaminase | L-Threonine → 2-Oxobutanoate + Ammonium | cytosol | 4.3.1.19 | WP_062828210.1 or WP_062832521.1 | -
2-aceto-2-hydroxybutanoate synthase | 2-Oxobutanoate + H+ + Pyruvate → (S)-2-Aceto-2-hydroxybutanoate + CO2 | cytosol | 2.2.1.6 | - | -
Ketol-acid reductoisomerase (2-Acetolactate) | (S)-2-Aceto-2-hydroxybutanoate + H+ + NADPH ⇌ (R)-2,3-Dihydroxy-3-methylpentanoate + NADP+ | cytosol | 1.1.1.86 | WP_062831212.1 | -
Dihydroxy-acid dehydratase (2,3-dihydroxy-3-methylpentanoate) | (R)-2,3-Dihydroxy-3-methylpentanoate → (S)-3-Methyl-2-oxopentanoate + H2O | cytosol | 4.2.1.9 | WP_062830682.1 or WP_062831692.1 | -